Molybdopterin biosynthesis in Papio anubis

Class: Cofactor biosynthesis. Proteins placed by automatic annotation (unreviewed entries).

Member: molybdopterin synthase (EC 2.8.1.12). Genes: MOCS2 (A0A096MYN8)
  2 [molybdopterin-synthase sulfur-carrier protein]-C-terminal-Gly-aminoethanethioate + cyclic pyranopterin phosphate + H2O = molybdopterin + 2 [molybdopterin-synthase sulfur-carrier protein]-C-terminal Gly-Gly + 2 H(+) [RHEA:26333]
Member: molybdopterin molybdotransferase (EC 2.10.1.1); molybdopterin adenylyltransferase (EC 2.7.7.75). Genes: ENSPANG00000025539.3 (A0A096NVM9)
  adenylyl-molybdopterin + molybdate = Mo-molybdopterin + AMP + H(+) [RHEA:35047]
  molybdopterin + ATP + H(+) = adenylyl-molybdopterin + diphosphate [RHEA:31331]
Member: molybdopterin-synthase adenylyltransferase (EC 2.7.7.80); molybdopterin synthase sulfurtransferase (EC 2.8.1.11). Genes: MOCS3 (A0A096N6H8)
  [molybdopterin-synthase sulfur-carrier protein]-C-terminal Gly-Gly + ATP + H(+) = [molybdopterin-synthase sulfur-carrier protein]-C-terminal Gly-Gly-AMP + diphosphate [RHEA:43616]
  [molybdopterin-synthase sulfur-carrier protein]-C-terminal Gly-Gly-AMP + S-sulfanyl-L-cysteinyl-[cysteine desulfurase] + AH2 = [molybdopterin-synthase sulfur-carrier protein]-C-terminal-Gly-aminoethanethioate + L-cysteinyl-[cysteine desulfurase] + A + AMP + 2 H(+) [RHEA:48612]
Member: cyclic pyranopterin monophosphate synthase (EC 4.6.1.17); GTP 3',8-cyclase (EC 4.1.99.22). Genes: ENSPANG00000017007.3 (A0A096NI08)
  (8S)-3',8-cyclo-7,8-dihydroguanosine 5'-triphosphate = cyclic pyranopterin phosphate + diphosphate [RHEA:49580]
  GTP + AH2 + S-adenosyl-L-methionine = (8S)-3',8-cyclo-7,8-dihydroguanosine 5'-triphosphate + 5'-deoxyadenosine + L-methionine + A + H(+) [RHEA:49576]
Other members. Genes: MOCS2 (A0A2I3MJS9)
